FMN biosynthesis in Gordonibacter pamelaeae

Class: Cofactor biosynthesis. Proteins placed by automatic annotation (unreviewed entries).

Sub-pathway: FMN from riboflavin (ATP route)
Step 1 of 1: riboflavin kinase (EC 2.7.1.26); FAD synthase (EC 2.7.7.2). Genes: ribF (C1877_06280, A0A369M462)
  riboflavin + ATP = FMN + ADP + H(+) [RHEA:14357]
  FMN + ATP + H(+) = FAD + diphosphate [RHEA:17237]
